Chromatin organisation > post-translational histone modification > histone lysine methylation > JmjC group histone demethylase activities
Zoysia japonica ssp. nagirizaki, MapMan bin assignment (PLAZA 5.0)

Identifier: 12.3.3.8
Parent bin: Chromatin organisation > post-translational histone modification > histone lysine methylation
Child terms with annotated genes: Chromatin organisation > post-translational histone modification > histone lysine methylation > JmjC group histone demethylase activities > histone demethylase (KDM3) (4); Chromatin organisation > post-translational histone modification > histone lysine methylation > JmjC group histone demethylase activities > histone demethylase (JMJD6) (1); Chromatin organisation > post-translational histone modification > histone lysine methylation > JmjC group histone demethylase activities > histone demethylase (PKDM7) (1); Chromatin organisation > post-translational histone modification > histone lysine methylation > JmjC group histone demethylase activities > histone demethylase (PKDM8) (1); Chromatin organisation > post-translational histone modification > histone lysine methylation > JmjC group histone demethylase activities > histone demethylase (PKDM9) (1); Chromatin organisation > post-translational histone modification > histone lysine methylation > JmjC group histone demethylase activities > histone demethylase (PKDM12) (1)

Chromatin organisation > post-translational histone modification > histone lysine methylation > JmjC group histone demethylase activities > histone demethylase (KDM3) (4):
Zjn_sc00002.1.g01710.1.sm.mkhc, Zjn_sc00008.1.g11330.1.sm.mkhc, Zjn_sc00019.1.g01090.1.sm.mk, Zjn_sc00061.1.g00060.1.sm.mkhc

Chromatin organisation > post-translational histone modification > histone lysine methylation > JmjC group histone demethylase activities > histone demethylase (JMJD6) (1):
- Zjn_sc00087.1.g00150.1.am.mkhc

Chromatin organisation > post-translational histone modification > histone lysine methylation > JmjC group histone demethylase activities > histone demethylase (PKDM7) (1):
Zjn_sc00066.1.g01310.1.am.mkhc

Chromatin organisation > post-translational histone modification > histone lysine methylation > JmjC group histone demethylase activities > histone demethylase (PKDM8) (1):
Zjn_sc00059.1.g01610.1.am.mkhc

Chromatin organisation > post-translational histone modification > histone lysine methylation > JmjC group histone demethylase activities > histone demethylase (PKDM9) (1):
- Zjn_sc00003.1.g12180.1.sm.mkhc

Chromatin organisation > post-translational histone modification > histone lysine methylation > JmjC group histone demethylase activities > histone demethylase (PKDM12) (1):
- Zjn_sc00008.1.g09410.1.sm.mkhc
